Primary bile acid biosynthesis in unclassified Ruminococcaceae (metagenomic species pangenome msp_1296c)
Subsystem of Gut microbiome atlas model msp_1296c, a genome-scale metabolic model of unclassified Ruminococcaceae (metagenomic species pangenome msp_1296c). It holds 6 reactions.
The model file names no subsystems; reactions are grouped by the subsystem or pathway that their identifiers have in BiGG, VMH, KEGG or MetaCyc, so a group may be only a fragment of its pathway.

- NADPH + H+ + 7alpha-Hydroxycholest-4-en-3-one → NADP + 7alpha-Hydroxy-5beta-cholestan-3-one in the cytosol. 7alpha-Hydroxy-5beta-cholestan-3-one:(acceptor) (EC 1.3.1.3, 1.3.99.6), no gene assigned.
- NADH + H+ + 7alpha-Hydroxy-5beta-cholestan-3-one → NAD + 5beta-Cholestane-3alpha,7alpha-diol in the cytosol. 3alpha,7alpha-Dihydroxy-5beta-cholestane:NAD+ oxidoreductase (EC 1.1.1.50, 1.1.1.53), no gene assigned.
- NADPH + H+ + 7alpha-Hydroxy-5beta-cholestan-3-one → NADP + 5beta-Cholestane-3alpha,7alpha-diol in the cytosol. 3alpha,7alpha-Dihydroxy-5beta-cholestane:NADP+ oxidoreductase (EC 1.1.1.50, 1.1.1.53), no gene assigned.
- NADPH + H+ + 7alpha,12alpha-Dihydroxycholest-4-en-3-one → NADP + 7alpha,12alpha-Dihydroxy-5beta-cholestan-3-one in the cytosol. 7alpha,12alpha-Dihydroxy-5beta-cholestan-3-one:(acceptor) (EC 1.3.1.3, 1.3.99.6), no gene assigned.
- NADH + H+ + 7alpha,12alpha-Dihydroxy-5beta-cholestan-3-one → NAD + 3alpha,7alpha,12alpha-Trihydroxycoprostane in the cytosol. 3alpha,7alpha,12alpha-Trihydroxy-5beta-cholestane:NAD+ (EC 1.1.1.50, 1.1.1.53), no gene assigned.
- NADPH + H+ + 7alpha,12alpha-Dihydroxy-5beta-cholestan-3-one → NADP + 3alpha,7alpha,12alpha-Trihydroxycoprostane in the cytosol. 3alpha,7alpha,12alpha-Trihydroxy-5beta-cholestane:NADP+ (EC 1.1.1.50, 1.1.1.53), no gene assigned.